Valine, leucine and isoleucine degradation - Deefgea tanakiae
KEGG pathway dtk00280
Organism: Deefgea tanakiae (Prokaryotes > Bacteria > Betaproteobacteria > Deefgea)
Projected from a reference pathway through KEGG orthologs, so not all of it need apply to this organism.
Class: Metabolism > Amino acid metabolism

Reactions
* L-Leucine <=> 4-Methyl-2-oxopentanoate. L-Leucine + 2-Oxoglutarate <=> 4-Methyl-2-oxopentanoate + L-Glutamate (R01090, EC 2.6.1.42). Catalysed by branched-chain amino acid aminotransferase: K4H28_02350.
* Enzyme N6-(dihydrolipoyl)lysine => Enzyme N6-(lipoyl)lysine. Enzyme N6-(dihydrolipoyl)lysine + NAD+ <=> Enzyme N6-(lipoyl)lysine + NADH + H+ (R07618, EC 1.8.1.4). Catalysed by dihydrolipoyl dehydrogenase: lpdA (K4H28_05670), lpdA (K4H28_11200).
* 3-Methylglutaconyl-CoA <=> (S)-3-Hydroxy-3-methylglutaryl-CoA. (S)-3-Hydroxy-3-methylglutaryl-CoA <=> 3-Methylglutaconyl-CoA + H2O (R02085, EC 4.2.1.18). Catalysed by methylglutaconyl-CoA hydratase: K4H28_09345.
* 2-Methylacetoacetyl-CoA => Propanoyl-CoA + Acetyl-CoA. Propanoyl-CoA + Acetyl-CoA <=> CoA + 2-Methylacetoacetyl-CoA (R00927, EC 2.3.1.16). Catalysed by acetyl-CoA acyltransferase: K4H28_05490.
* Acetyl-CoA <=> Acetoacetyl-CoA. 2 Acetyl-CoA <=> CoA + Acetoacetyl-CoA (R00238, EC 2.3.1.16, 2.3.1.9). Catalysed by acetyl-CoA C-acetyltransferase: K4H28_07465; acetyl-CoA acyltransferase: K4H28_05490.
* L-Valine <=> 3-Methyl-2-oxobutanoic acid. L-Valine + 2-Oxoglutarate <=> 3-Methyl-2-oxobutanoic acid + L-Glutamate (R01214, EC 2.6.1.42). Catalysed by branched-chain amino acid aminotransferase: K4H28_02350.
* L-Isoleucine <=> (S)-3-Methyl-2-oxopentanoic acid. L-Isoleucine + 2-Oxoglutarate <=> (S)-3-Methyl-2-oxopentanoic acid + L-Glutamate (R02199, EC 2.6.1.42). Catalysed by branched-chain amino acid aminotransferase: K4H28_02350.
* L-3-Aminoisobutanoate <=> (S)-Methylmalonate semialdehyde. L-3-Aminoisobutanoate + 2-Oxoglutarate <=> (S)-Methylmalonate semialdehyde + L-Glutamate (R04188, EC 2.6.1.22). Catalysed by 4-aminobutyrate aminotransferase / (S)-3-amino-2-methylpropionate transaminase / 5-aminovalerate transaminase: gabT (K4H28_03715).
